A KEGG organism pathway
Organism: Taeniopygia guttata (zebra finch) (Eukaryotes > Animals > Birds > Passeriformes)
Projected from a reference pathway through KEGG orthologs, so not all of it need apply to this organism.

Reaction sequence 1
1) Uracil <=> 5,6-Dihydrouracil. 5,6-Dihydrouracil + NADP+ <=> Uracil + NADPH + H+ (R00978, EC 1.3.1.2). Catalysed by dihydropyrimidine dehydrogenase (NADP+): DPYD (100222559).
2) 5,6-Dihydrouracil <=> 3-Ureidopropionate. 5,6-Dihydrouracil + H2O <=> 3-Ureidopropionate (R02269, EC 3.5.2.2). Catalysed by dihydropyrimidinase: DPYS (100224054).
3) 3-Ureidopropionate <=> beta-Alanine. 3-Ureidopropionate + H2O <=> beta-Alanine + CO2 + Ammonia (R00905, EC 3.5.1.6). Catalysed by beta-ureidopropionase: UPB1 (100224765).
4) New starting compound: Thymine => (R)-5,6-Dihydrothymine. (R)-5,6-Dihydrothymine + NADP+ <=> Thymine + NADPH + H+ (R01415, EC 1.3.1.2). Catalysed by dihydropyrimidine dehydrogenase (NADP+): DPYD.
5) (R)-5,6-Dihydrothymine => (R)-3-Ureidoisobutyrate. (R)-5,6-Dihydrothymine + H2O <=> (R)-3-Ureidoisobutyrate (R03055, EC 3.5.2.2). Catalysed by dihydropyrimidinase: DPYS.
6) (R)-3-Ureidoisobutyrate => (R)-3-Amino-2-methylpropanoate. (R)-3-Ureidoisobutyrate + H2O <=> (R)-3-Amino-2-methylpropanoate + CO2 + Ammonia (R04666, EC 3.5.1.6). Catalysed by beta-ureidopropionase: UPB1.

Reaction sequence 2 (genes listed for only part of it)
1) Propanoyl-CoA <=> Propenoyl-CoA. Electron-transferring flavoprotein + Propanoyl-CoA <=> Reduced electron-transferring flavoprotein + Propenoyl-CoA (R04432, EC 1.3.8.1). Catalysed by butyryl-CoA dehydrogenase: ACADS (100232428). Alternatively: Propanoyl-CoA + Oxygen <=> Propenoyl-CoA + Hydrogen peroxide (R12356, EC 1.3.3.6). Catalysed by acyl-CoA oxidase: ACOX3 (100224774), ACOX1 (100230333).
2) Propenoyl-CoA <=> 3-Hydroxypropionyl-CoA. 3-Hydroxypropionyl-CoA <=> Propenoyl-CoA + H2O (R03045, EC 4.2.1.17). Catalysed by enoyl-CoA hydratase: ECHS1 (100219304); enoyl-CoA hydratase / 3-hydroxyacyl-CoA dehydrogenase / 3,2-trans-enoyl-CoA isomerase: EHHADH (100229171).
3) 3-Hydroxypropionyl-CoA <=> 3-Hydroxypropanoate. 3-Hydroxypropanoate + CoA <=> 3-Hydroxypropionyl-CoA + H2O (R03158, EC 3.1.2.4). Catalysed by 3-hydroxyisobutyryl-CoA hydrolase: HIBCH (100227137).
4) 3-Hydroxypropanoate <=> 3-Oxopropanoate. Reaction R01608. No gene is listed for this step.
5) 3-Oxopropanoate => Acetyl-CoA. 3-Oxopropanoate + CoA + NAD+ <=> Acetyl-CoA + CO2 + NADH + H+ (R00705, EC 1.2.1.18, 1.2.1.27). Catalysed by malonate-semialdehyde dehydrogenase (acetylating) / methylmalonate-semialdehyde dehydrogenase: ALDH6A1 (100226750). Alternatively: 3-Oxopropanoate + CoA + NADP+ <=> Acetyl-CoA + CO2 + NADPH + H+ (R00706, EC 1.2.1.18). Catalysed by malonate-semialdehyde dehydrogenase (acetylating) / methylmalonate-semialdehyde dehydrogenase: ALDH6A1.

Further reactions
* beta-Alanine <=> 3-Oxopropanoate. beta-Alanine + 2-Oxoglutarate <=> 3-Oxopropanoate + L-Glutamate (R00908, EC 2.6.1.19). Catalysed by 4-aminobutyrate aminotransferase / (S)-3-amino-2-methylpropionate transaminase: ABAT (100224473).
* beta-Alanine <=> beta-Alanyl-L-lysine. ATP + L-Lysine + beta-Alanine <=> ADP + Orthophosphate + beta-Alanyl-L-lysine (R00910, EC 6.3.2.11). Catalysed by carnosine synthase: CARNS1 (115495355).
* beta-Alanine => beta-Alanyl-L-arginine. ATP + L-Arginine + beta-Alanine <=> ADP + Orthophosphate + beta-Alanyl-L-arginine (R00912, EC 6.3.2.11). Catalysed by carnosine synthase: CARNS1.
* beta-Alanine => Carnosine. ATP + L-Histidine + beta-Alanine <=> ADP + Orthophosphate + Carnosine (R01164, EC 6.3.2.11). Catalysed by carnosine synthase: CARNS1.
* Carnosine => beta-Alanine + L-Histidine. Carnosine + H2O <=> beta-Alanine + L-Histidine (R01166, EC 3.4.13.18, 3.4.13.20). Catalysed by beta-Ala-His dipeptidase: 100232073; cytosolic nonspecific dipeptidase: CNDP2 (100229152).
* beta-Alanine => beta-Alanyl-N(pi)-methyl-L-histidine. ATP + N(pi)-Methyl-L-histidine + beta-Alanine <=> ADP + Orthophosphate + beta-Alanyl-N(pi)-methyl-L-histidine (R03286, EC 6.3.2.11). Catalysed by carnosine synthase: CARNS1.
* beta-Alanyl-N(pi)-methyl-L-histidine => beta-Alanine. beta-Alanyl-N(pi)-methyl-L-histidine + H2O <=> beta-Alanine + N(pi)-Methyl-L-histidine (R03288, EC 3.4.13.20). Catalysed by beta-Ala-His dipeptidase: 100232073.
* L-Aspartate => beta-Alanine. L-Aspartate <=> beta-Alanine + CO2 (R00489, EC 4.1.1.11, 4.1.1.15). Catalysed by glutamate decarboxylase: GAD1 (778442), GAD2 (778447); sulfinoalanine decarboxylase / aspartate 1-decarboxylase: GADL1 (100217740), CSAD (100231277).
* Malonyl-CoA => Acetyl-CoA. Malonyl-CoA <=> Acetyl-CoA + CO2 (R00233, EC 4.1.1.9). Catalysed by malonyl-CoA decarboxylase: MLYCD (100221257).
* Spermine => Spermidine + 3-Aminopropanal. Spermine + Oxygen + H2O <=> Spermidine + 3-Aminopropanal + Hydrogen peroxide (R09076, EC 1.5.3.16). Catalysed by spermine oxidase: SMOX (100232049).
* 3-Aminopropanal => beta-Alanine. 3-Aminopropanal + NAD+ + H2O <=> beta-Alanine + NADH + H+ (R00904, EC 1.2.1.3, 1.2.1.5). Catalysed by aldehyde dehydrogenase (NAD+): ALDH2 (100217978); aldehyde dehydrogenase (NAD(P)+): 100232483; aldehyde dehydrogenase family 9 member A1: ALDH9A1 (100225645); aldehyde dehydrogenase family 7 member A1: ALDH7A1 (100223716).
* 4-Aminobutyraldehyde => 4-Aminobutanoate. 4-Aminobutyraldehyde + NAD+ + H2O <=> 4-Aminobutanoate + NADH + H+ (R02549, EC 1.2.1.3). Catalysed by aldehyde dehydrogenase (NAD+): ALDH2; aldehyde dehydrogenase family 9 member A1: ALDH9A1; aldehyde dehydrogenase family 7 member A1: ALDH7A1.
* 1,3-Diaminopropane => 3-Aminopropanal. 1,3-Diaminopropane + Oxygen + H2O <=> 3-Aminopropanal + Ammonia + Hydrogen peroxide (R03139, EC 1.4.3.21). Catalysed by primary-amine oxidase: AOC3 (101233846), AOC2 (101234248), 105758909.

Compounds on the reference map, across all species
Acetyl-CoA; L-Aspartate; Malonyl-CoA; beta-Alanine; Propanoyl-CoA; Uracil; L-Histidine; 3-Oxopropanoate; Spermidine; 4-Aminobutanoate; Malonate; Carnosine; 5,6-Dihydrouracil; 4-Aminobutyraldehyde; Spermine; Propynoate; Pantothenate; Propenoyl-CoA; 1,3-Diaminopropane; 3-Hydroxypropanoate; N-Acetyl-beta-alanine; beta-Alanyl-N(pi)-methyl-L-histidine; beta-Alanyl-CoA; 3-Ureidopropionate; D-4'-Phosphopantothenate; Quinolinate; beta-Alanyl-L-arginine; beta-Alanyl-L-lysine; 3-Aminopropanal; 3-Hydroxypropionyl-CoA; beta-Nitropropanoate; 3-Aminopropiononitrile

The pathway described above: beta-Alanine metabolism - Taeniopygia guttata (zebra finch)
KEGG pathway tgu00410
Class: Metabolism > Metabolism of other amino acids

Modules complete in this genome
* Pyrimidine degradation, uracil => beta-alanine, thymine => 3-aminoisobutanoate (M00046)

Related pathways
* Fatty acid biosynthesis; Pyrimidine metabolism; Alanine, aspartate and glutamate metabolism; Arginine and proline metabolism; Propanoate metabolism; Pantothenate and CoA biosynthesis
